# Lipid metabolism > phytosterol biosynthesis > plant sterol pathway > sterol C-24 methyltransferase

Organism: Vaccinium macrocarpon
Source: MapMan bin assignment (PLAZA 5.0)

Genes assigned to this bin (2):
- vmacro20091
- vmacro13686

Identifier: 5.5.1.1
Parent bin: Lipid metabolism > phytosterol biosynthesis > plant sterol pathway
